Urate degradation in Amycolatopsis suaedae

Class: Purine metabolism. Proteins placed by automatic annotation (unreviewed entries).

Sub-pathway: (S)-allantoin from urate
Step 1 of 3: factor independent urate hydroxylase (EC 1.7.3.3). Genes: pucL (EWH70_12455, A0A4Q7J8D2), pucL (EWH70_07795, A0A4Q7JAG9)
  urate + O2 + H2O = 5-hydroxyisourate + H2O2 [RHEA:21368]
